L-serine biosynthesis in Pseudooceanicola nitratireducens

Class: Amino-acid biosynthesis. Proteins placed by automatic annotation (unreviewed entries).

Sub-pathway: L-serine from 3-phospho-D-glycerate
Step 1 of 3: phosphoglycerate dehydrogenase (EC 1.1.1.95). Genes: SAMN05421762_3116 (A0A1I1NRN4)
  (2R)-3-phosphoglycerate + NAD(+) = 3-phosphooxypyruvate + NADH + H(+) [RHEA:12641]
Step 2 of 3: phosphoserine transaminase (EC 2.6.1.52). Genes: SAMN05421762_3117 (A0A1I1NRL6)
  O-phospho-L-serine + 2-oxoglutarate = 3-phosphooxypyruvate + L-glutamate [RHEA:14329]
Step 3 of 3: phosphoserine phosphatase (EC 3.1.3.3). Genes: SAMN05421762_3318 (A0A1I1P3S2)
  O-phospho-L-serine + H2O = L-serine + phosphate [RHEA:21208]
  O-phospho-D-serine + H2O = D-serine + phosphate [RHEA:24873]
